Organism: Pseudomonas saponiphila. Proteins placed by automatic annotation (unreviewed entries).

Other members. Genes: SAMN05216178_3144 (A0A1H4P464)

Pathway: sucrose metabolism (glycan biosynthesis) in Pseudomonas saponiphila.
